Methane metabolism in Senegalia massiliensis
Subsystem of 1720316.4 (emmamglass/ProbioticsAndWomensHealth), a genome-scale metabolic model of Senegalia massiliensis. It holds 11 reactions and 13 genes.
The model file names no subsystems; reactions are grouped by the subsystem or pathway that their identifiers have in BiGG, VMH, KEGG or MetaCyc, so a group may be only a fragment of its pathway.
Identifiers like ave:Arcve_0317 are KEGG genes, often of other species, which seem to stand in for this genome's matching genes.

- 7,8-didemethyl-8-hydroxy-5-deazariboflavin + lactyl-(2)-diphospho-(5')-guanosine -> 10-[(2S,3S,4R)-5-{[(1S)-1-carboxylatoethyl phosphonato]oxy}-2,3,4-trihydroxypentyl]-8-hydroxy- 2,4-dioxo-2H,3H,4H,10H-pyrimido[4,5-b]quinolin-3-ide + H+ + GMP in the cytosol. (2S)-Lactyl-2-Diphospho-5'-Guanosine:7,8-Didemethyl-8-Hydroxy-5-Deazariboflavin Lactylphosphotransferase (EC 2.7.8.28), encoded by ave:Arcve_0317.
- L-Glutamate + GTP + 10-[(2S,3S,4R)-5-{[(1S)-1-carboxylatoethyl phosphonato]oxy}-2,3,4-trihydroxypentyl]-8-hydroxy- 2,4-dioxo-2H,3H,4H,10H-pyrimido[4,5-b]quinolin-3-ide -> Coenzyme F420-1 + Phosphate + GDP + H+ in the cytosol. L-glutamate:coenzyme F420-0 ligase (GDP-forming) (EC 6.3.2.31), encoded by metz:METMT2_1045.
- Coenzyme F420-1 + L-Glutamate + GTP -> Phosphate + GDP + H+ + Coenzyme F420 in the cytosol. L-glutamate:coenzyme F420-1 ligase (GDP-forming) (EC 6.3.2.34), encoded by metz:METMT2_1045.
- Coenzyme F420 + ATP + L-Glutamate -> 5-O-({[(2S)-1-{[(1S)-1-carboxylato-4-{[(1S)-1-carboxylato-4-{[(1S)-1,3-dicarboxylatopropyl]amino}-4-oxobutyl]amino}-4-oxobutyl]amino}-1-oxopropan-2-yl]oxy}phosphinato)-1-deoxy-1-(8-hydroxy-2,4-dioxo-2H-pyrimido[4,5-b]quinolin-3-id-10(4H)-yl)-D-ribitol + ADP + Phosphate + H+ in the cytosol. L-glutamate:coenzyme gamma-F420-2 (ADP-forming) (EC 6.3.2.32), encoded by fpl:Ferp_2172.
- NADP + Formate -> NADPH + CO2 in the cytosol. Formate dehydrogenase (NADP+) (EC 1.17.1.10, 1.2.1.43), encoded by dov:DSCO28_53000 or dae:Dtox_3507 or aar:Acear_2299.
- Glycerone-phosphate + Glyceraldehyde3-phosphate <-> D-fructose-1,6-bisphosphate in the cytosol. Fructose-Bisphosphate Aldolase, Putative (EC 4.1.2.13), encoded by psor:RSJ16_16015.
- D-fructose-1,6-bisphosphate + H2O <-> D-fructose-6-phosphate + Phosphate in the cytosol. Fructose-1,6-Bisphosphatase, Putative / D-Fructose-1,6-Bisphosphate 1-Phosphohydrolase, Putative / Fbpase, Putative (EC 3.1.3.11), encoded by cazo:G3A45_10585 or eac:EAL2_c15540.
- ATP + D-fructose-6-phosphate <-> ADP + H+ + D-fructose-1,6-bisphosphate in the cytosol. Phosphofructokinase (EC 2.7.1.11), encoded by cazo:G3A45_05960.
- D-arabino-6-Phospho-hex-3-ulose <-> D-fructose-6-phosphate in the cytosol. D-Arabino-Hex-3-Ulose-6-Phosphate Isomerase (EC 5.3.1.27), encoded by jeo:JMA_29160.
- H4MPT + L-Serine <-> 5,10-Methylenetetrahydromethanopterin + H2O + Glycine in the cytosol. 5,10-methylenetetrahydromethanopterin:glycine hydroxymethyltransferase (EC 2.1.2.-, 2.1.2.1), encoded by cazo:G3A45_03855.
- (CH3)2NH + CoM <-> Methanamine + Methyl CoM in the cytosol. dimethylamine:5-hydroxybenzimidazolylcobamide Co-methyltransferase (EC 2.1.1.249), encoded by dku:Desku_0048.

Genes: cazo:G3A45_10585, eac:EAL2_c15540, cazo:G3A45_05960, ave:Arcve_0317, fpl:Ferp_2172, dov:DSCO28_53000, dae:Dtox_3507, aar:Acear_2299, psor:RSJ16_16015, jeo:JMA_29160, metz:METMT2_1045, cazo:G3A45_03855, dku:Desku_0048